EMBL GEMs Halanaerobium praevalens DSM 2228: Transport, Inner Membrane
Organism: Halanaerobium praevalens DSM 2228
84 reactions and 30 genes.
The model file names no subsystems; reactions are grouped by the subsystem or pathway that their identifiers have in BiGG, VMH, KEGG or MetaCyc, so a group may be only a fragment of its pathway.

1. 1,2 diacylglycerol transport via flipping (periplasm to cytoplasm, n-C12:0)
   1,2-Diacyl-sn-glycerol (didodecanoyl, n-C12:0) [periplasm] → 1,2-Diacyl-sn-glycerol (didodecanoyl, n-C12:0) [cytosol]

2. 1,2 diacylglycerol transport via flipping (periplasm to cytoplasm, n-C14:0)
   1,2-Diacyl-sn-glycerol (ditetradecanoyl, n-C14:0) [periplasm] → 1,2-Diacyl-sn-glycerol (ditetradecanoyl, n-C14:0) [cytosol]

3. 1,2 diacylglycerol transport via flipping (periplasm to cytoplasm, n-C14:1)
   1,2-Diacyl-sn-glycerol (ditetradec-7-enoyl, n-C14:1) [periplasm] → 1,2-Diacyl-sn-glycerol (ditetradec-7-enoyl, n-C14:1) [cytosol]

4. 1,2 diacylglycerol transport via flipping (periplasm to cytoplasm, n-C16:0)
   1,2-Diacyl-sn-glycerol (dihexadecanoyl, n-C16:0) [periplasm] → 1,2-Diacyl-sn-glycerol (dihexadecanoyl, n-C16:0) [cytosol]

5. 1,2 diacylglycerol transport via flipping (periplasm to cytoplasm, n-C16:1)
   1,2-Diacyl-sn-glycerol (dihexadec-9-enoyl, n-C16:1) [periplasm] → 1,2-Diacyl-sn-glycerol (dihexadec-9-enoyl, n-C16:1) [cytosol]

6. 1,2 diacylglycerol transport via flipping (periplasm to cytoplasm, n-C18:0)
   1,2-Diacyl-sn-glycerol (dioctadecanoyl, n-C18:0) [periplasm] → 1,2-Diacyl-sn-glycerol (dioctadecanoyl, n-C18:0) [cytosol]

7. 1,2 diacylglycerol transport via flipping (periplasm to cytoplasm, n-C18:1)
   1,2-Diacyl-sn-glycerol (dioctadec-11-enoyl, n-C18:1) [periplasm] → 1,2-Diacyl-sn-glycerol (dioctadec-11-enoyl, n-C18:1) [cytosol]

8. 2-Acyl-sn-glycero-3-phosphatidate (n-C12:0) transporter via facilitated diffusion (periplasm)
   2-dodecanoyl-sn-glycerol 3-phosphate [periplasm] → 2-dodecanoyl-sn-glycerol 3-phosphate [cytosol]

9. 2-Acyl-sn-glycero-3-phosphatidate (n-C14:1) transporter via facilitated diffusion (periplasm)
   2-tetradec-7-enoyl-sn-glycerol 3-phosphate [periplasm] → 2-tetradec-7-enoyl-sn-glycerol 3-phosphate [cytosol]

10. 2-Acyl-sn-glycero-3-phosphatidate (n-C18:1) transporter via facilitated diffusion (periplasm)
   2-octadec-11-enoyl-sn-glycerol 3-phosphate [periplasm] → 2-octadec-11-enoyl-sn-glycerol 3-phosphate [cytosol]

11. 2-Acyl-sn-glycero-3-phosphoethanolamine (n-C12:0) transporter via facilitated diffusion (periplasm)
   2-Acyl-sn-glycero-3-phosphoethanolamine (n-C12:0) [periplasm] → 2-Acyl-sn-glycero-3-phosphoethanolamine (n-C12:0) [cytosol]

12. 2-Acyl-sn-glycero-3-phosphoethanolamine (n-C14:0) transporter via facilitated diffusion (periplasm)
   2-Acyl-sn-glycero-3-phosphoethanolamine (n-C14:0) [periplasm] → 2-Acyl-sn-glycero-3-phosphoethanolamine (n-C14:0) [cytosol]

13. 2-Acyl-sn-glycero-3-phosphoethanolamine (n-C16:0) transporter via facilitated diffusion (periplasm)
   2-Acyl-sn-glycero-3-phosphoethanolamine (n-C16:0) [periplasm] → 2-Acyl-sn-glycero-3-phosphoethanolamine (n-C16:0) [cytosol]

14. 2-Acyl-sn-glycero-3-phosphoethanolamine (n-C18:0) transporter via facilitated diffusion (periplasm)
   2-Acyl-sn-glycero-3-phosphoethanolamine (n-C18:0) [periplasm] → 2-Acyl-sn-glycero-3-phosphoethanolamine (n-C18:0) [cytosol]

15. 2-Acyl-sn-glycero-3-phosphoethanolamine (n-C18:1) transporter via facilitated diffusion (periplasm)
   2-Acyl-sn-glycero-3-phosphoethanolamine (n-C18:1) [periplasm] → 2-Acyl-sn-glycero-3-phosphoethanolamine (n-C18:1) [cytosol]

16. 2-Acyl-sn-glycero-3-phosphoglycerol (n-C14:0) transporter via facilitated diffusion (periplasm)
   2-Acyl-sn-glycero-3-phosphoglycerol (n-C14:0) [periplasm] → 2-Acyl-sn-glycero-3-phosphoglycerol (n-C14:0) [cytosol]

17. 2-Acyl-sn-glycero-3-phosphoglycerol (n-C16:1) transporter via facilitated diffusion (periplasm)
   2-Acyl-sn-glycero-3-phosphoglycerol (n-C16:1) [periplasm] → 2-Acyl-sn-glycero-3-phosphoglycerol (n-C16:1) [cytosol]

18. 2-Acyl-sn-glycero-3-phosphoglycerol (n-C18:0) transporter via facilitated diffusion (periplasm)
   2-Acyl-sn-glycero-3-phosphoglycerol (n-C18:0) [periplasm] → 2-Acyl-sn-glycero-3-phosphoglycerol (n-C18:0) [cytosol]

19. Acetoacetate transport via proton symport  (periplasm)
   Acetoacetate [periplasm] + H+ [periplasm] ⇌ Acetoacetate [cytosol] + H+ [cytosol]
   Genes: WP_014553223.1

20. Adenine transport via proton symport (reversible) (periplasm)
   Adenine [periplasm] + H+ [periplasm] ⇌ Adenine [cytosol] + H+ [cytosol]
   Genes: WP_014552485.1

21. D-alanyl-D-alanine (DalaDala) transport via ABC system (periplasm)
   ATP [cytosol] + H2O [cytosol] + D-Alanyl-D-alanine [periplasm] → ADP [cytosol] + D-Alanyl-D-alanine [cytosol] + H+ [cytosol] + Phosphate [cytosol]

22. L-alanine transport in via sodium symport (periplasm)
   L-Alanine [periplasm] + Sodium [periplasm] → L-Alanine [cytosol] + Sodium [cytosol]
   Genes: WP_014552645.1

23. Butyrate transport via proton symport, reversible (periplasm)
   Butyrate (n-C4:0) [periplasm] + H+ [periplasm] ⇌ Butyrate (n-C4:0) [cytosol] + H+ [cytosol]
   Genes: WP_014553223.1

24. Chitobiose transport via PEP:Pyr PTS (periplasm)
   Phosphoenolpyruvate [cytosol] + N,N'-diacetylchitobiose [periplasm] → Diacetylchitobiose-6-phosphate [cytosol] + Pyruvate [cytosol]
   Genes: WP_014552891.1

25. CO2 transporter via diffusion (periplasm)
   CO2 [periplasm] ⇌ CO2 [cytosol]
   Genes: none (spontaneous)

26. L-cysteine uptake via ABC system (periplasm), EC 3.6.3.21
   ATP [cytosol] + H2O [cytosol] + L-Cysteine [periplasm] → ADP [cytosol] + L-Cysteine [cytosol] + H+ [cytosol] + Phosphate [cytosol]
   Genes: WP_014552317.1 and WP_014552318.1 and WP_014553721.1

27. Ethanol reversible transport via diffusion (periplasm)
   Ethanol [periplasm] ⇌ Ethanol [cytosol]
   Genes: none (spontaneous)

28. Fatty-acid--CoA ligase (isobutanoate transport via vectoral Co-A coupling)
   ATP [cytosol] + CoA [cytosol] + H+ [periplasm] + Isobutyrate [periplasm] → AMP [cytosol] + H+ [cytosol] + Diphosphate [cytosol] + Isobutyryl-CoA [cytosol]

29. Fatty-acid--CoA ligase (isovalerate transport via vectoral Co-A coupling)
   ATP [cytosol] + CoA [cytosol] + H+ [periplasm] + 3-Methylbutanoic acid [periplasm] → AMP [cytosol] + H+ [cytosol] + Diphosphate [cytosol] + Isovaleryl-CoA [cytosol]

30. Iron (II) transport via ABC system (GTP) (periplasm)
   GTP [cytosol] + H2O [cytosol] + Fe2+ [periplasm] → Fe2+ [cytosol] + GDP [cytosol] + H+ [cytosol] + Phosphate [cytosol]
   Genes: WP_014553498.1

31. Iron (III) transport via ABC system (GTP) (periplasm)
   GTP [cytosol] + H2O [cytosol] + Fe3+ [periplasm] → Fe3+ [cytosol] + GDP [cytosol] + H+ [cytosol] + Phosphate [cytosol]
   Genes: WP_014553498.1

32. Enterochelin transport (secretion)
   Enterochelin [cytosol] + H+ [periplasm] → H+ [cytosol] + Enterochelin [periplasm]

33. Na+/glutamate symport (periplasm)
   L-Glutamate [periplasm] + Sodium [periplasm] → L-Glutamate [cytosol] + Sodium [cytosol]
   Genes: WP_014553986.1

34. Glycerol transport via channel (periplasm)
   Glycerol [cytosol] ⇌ Glycerol [periplasm]
   Genes: none (spontaneous)

35. Glycine transport in via sodium symport (periplasm)
   Glycine [periplasm] + Sodium [periplasm] → Glycine [cytosol] + Sodium [cytosol]
   Genes: WP_014552645.1

36. Reduced glutathione via ABC system (periplasm)
   ATP [cytosol] + H2O [cytosol] + Reduced glutathione [periplasm] → ADP [cytosol] + Reduced glutathione [cytosol] + H+ [cytosol] + Phosphate [cytosol]
   Genes: (WP_014552393.1 and WP_014552431.1 and WP_014552930.1 and WP_014553366.1) or (WP_014552431.1 and WP_014552433.1 and WP_014552930.1 and WP_014553366.1)

37. Guanine transport in via proton symport (periplasm)
   Guanine [periplasm] + H+ [periplasm] → Guanine [cytosol] + H+ [cytosol]
   Genes: WP_014552485.1

38. H2O transport via diffusion (periplasm)
   H2O [periplasm] ⇌ H2O [cytosol]
   Genes: none (spontaneous)

39. Hydrogen transport diffusion (periplasm)
   H2 [periplasm] ⇌ H2 [cytosol]
   Genes: none (spontaneous)

40. Hexanoate transport via proton symport, reversible (periplasm)
   H+ [periplasm] + Hexanoate (n-C6:0) [periplasm] ⇌ H+ [cytosol] + Hexanoate (n-C6:0) [cytosol]
   Genes: WP_014553223.1

41. Hypoxanthine transport in via proton symport (periplasm)
   H+ [periplasm] + Hypoxanthine [periplasm] → H+ [cytosol] + Hypoxanthine [cytosol]
   Genes: WP_014552485.1

42. L-isoleucine reversible transport via proton symport (periplasm)
   H+ [periplasm] + L-Isoleucine [periplasm] ⇌ H+ [cytosol] + L-Isoleucine [cytosol]

43. Indole transport via proton symport, irreversible (periplasm)
   H+ [cytosol] + Indole [cytosol] → H+ [periplasm] + Indole [periplasm]
   Genes: WP_014553962.1

44. KDO(2)-lipid IV A transport via ABC system (periplasm)
   ATP [cytosol] + H2O [cytosol] + KDO(2)-lipid IV(A) [cytosol] → ADP [cytosol] + H+ [cytosol] + Phosphate [cytosol] + KDO(2)-lipid IV(A) [periplasm]
   Genes: WP_014552441.1 or WP_014553903.1

45. L-lysine transport in via proton symport (periplasm)
   H+ [periplasm] + L-Lysine [periplasm] → H+ [cytosol] + L-Lysine [cytosol]

46. Methanol reversible transport via diffusion (periplasm)
   Methanol [periplasm] ⇌ Methanol [cytosol]
   Genes: none (spontaneous)

47. Methanesulfonate transport via ABC system (periplasm)
   ATP [cytosol] + H2O [cytosol] + Methanesulfonate [periplasm] → ADP [cytosol] + H+ [cytosol] + Methanesulfonate [cytosol] + Phosphate [cytosol]
   Genes: WP_014553570.1 and WP_014553571.1 and WP_014553572.1

48. Nitrate transport in via proton symport (periplasm)
   H+ [periplasm] + Nitrate [periplasm] → H+ [cytosol] + Nitrate [cytosol]

49. Oxalate:Formate antiporter (periplasm)
   Formate [cytosol] + Oxalate [periplasm] ⇌ Oxalate [cytosol] + Formate [periplasm]
   Genes: WP_083787869.1

50. Phosphatidate transport via ABC system (n-C12:0, periplasm)
   ATP [cytosol] + H2O [cytosol] + 1,2-didodecanoyl-sn-glycerol 3-phosphate [cytosol] → ADP [cytosol] + H+ [cytosol] + Phosphate [cytosol] + 1,2-didodecanoyl-sn-glycerol 3-phosphate [periplasm]
   Genes: WP_014552441.1 or WP_014553903.1

51. Phosphatidate transport via ABC system (n-C14:0, periplasm)
   ATP [cytosol] + H2O [cytosol] + 1,2-ditetradecanoyl-sn-glycerol 3-phosphate [cytosol] → ADP [cytosol] + H+ [cytosol] + Phosphate [cytosol] + 1,2-ditetradecanoyl-sn-glycerol 3-phosphate [periplasm]
   Genes: WP_014552441.1 or WP_014553903.1

52. Phosphatidate transport via ABC system (n-C16:0, periplasm)
   ATP [cytosol] + H2O [cytosol] + 1,2-dihexadecanoyl-sn-glycerol 3-phosphate [cytosol] → ADP [cytosol] + H+ [cytosol] + Phosphate [cytosol] + 1,2-dihexadecanoyl-sn-glycerol 3-phosphate [periplasm]
   Genes: WP_014552441.1 or WP_014553903.1

53. Phosphatidate transport via ABC system (n-C16:1, periplasm)
   ATP [cytosol] + H2O [cytosol] + 1,2-dihexadec-9-enoyl-sn-glycerol 3-phosphate [cytosol] → ADP [cytosol] + H+ [cytosol] + Phosphate [cytosol] + 1,2-dihexadec-9-enoyl-sn-glycerol 3-phosphate [periplasm]
   Genes: WP_014552441.1 or WP_014553903.1

54. Phosphatidate transport via ABC system (n-C18:0, periplasm)
   ATP [cytosol] + H2O [cytosol] + 1,2-dioctadecanoyl-sn-glycerol 3-phosphate [cytosol] → ADP [cytosol] + H+ [cytosol] + Phosphate [cytosol] + 1,2-dioctadecanoyl-sn-glycerol 3-phosphate [periplasm]
   Genes: WP_014552441.1 or WP_014553903.1

55. Phosphatidate transport via ABC system (n-C18:1, periplasm)
   ATP [cytosol] + H2O [cytosol] + 1,2-dioctadec-11-enoyl-sn-glycerol 3-phosphate [cytosol] → ADP [cytosol] + H+ [cytosol] + Phosphate [cytosol] + 1,2-dioctadec-11-enoyl-sn-glycerol 3-phosphate [periplasm]
   Genes: WP_014552441.1 or WP_014553903.1

56. Phosphatidylethanolamine transport via ABC system (n-C12:0, periplasm)
   ATP [cytosol] + H2O [cytosol] + Phosphatidylethanolamine (didodecanoyl, n-C12:0) [cytosol] → ADP [cytosol] + H+ [cytosol] + Phosphate [cytosol] + Phosphatidylethanolamine (didodecanoyl, n-C12:0) [periplasm]
   Genes: WP_014552441.1 or WP_014553903.1

57. Phosphatidylethanolamine transport via ABC system (n-C14:0, periplasm)
   ATP [cytosol] + H2O [cytosol] + Phosphatidylethanolamine (ditetradecanoyl, n-C14:0) [cytosol] → ADP [cytosol] + H+ [cytosol] + Phosphate [cytosol] + Phosphatidylethanolamine (ditetradecanoyl, n-C14:0) [periplasm]
   Genes: WP_014552441.1 or WP_014553903.1

58. Phosphatidylethanolamine transport via ABC system (n-C16:0, periplasm)
   ATP [cytosol] + H2O [cytosol] + Phosphatidylethanolamine (dihexadecanoyl, n-C16:0) [cytosol] → ADP [cytosol] + H+ [cytosol] + Phosphate [cytosol] + Phosphatidylethanolamine (dihexadecanoyl, n-C16:0) [periplasm]
   Genes: WP_014552441.1 or WP_014553903.1

59. Phosphatidylethanolamine transport via ABC system (n-C16:1, periplasm)
   ATP [cytosol] + H2O [cytosol] + Phosphatidylethanolamine (dihexadec-9enoyl, n-C16:1) [cytosol] → ADP [cytosol] + H+ [cytosol] + Phosphate [cytosol] + Phosphatidylethanolamine (dihexadec-9enoyl, n-C16:1) [periplasm]
   Genes: WP_014552441.1 or WP_014553903.1

60. Phosphatidylethanolamine transport via ABC system (n-C18:0, periplasm)
   ATP [cytosol] + H2O [cytosol] + Phosphatidylethanolamine (dioctadecanoyl, n-C18:0) [cytosol] → ADP [cytosol] + H+ [cytosol] + Phosphate [cytosol] + Phosphatidylethanolamine (dioctadecanoyl, n-C18:0) [periplasm]
   Genes: WP_014552441.1 or WP_014553903.1

61. Phosphatidylethanolamine transport via ABC system (n-C18:1, periplasm)
   ATP [cytosol] + H2O [cytosol] + Phosphatidylethanolamine (dioctadec-11-enoyl, n-C18:1) [cytosol] → ADP [cytosol] + H+ [cytosol] + Phosphate [cytosol] + Phosphatidylethanolamine (dioctadec-11-enoyl, n-C18:1) [periplasm]
   Genes: WP_014552441.1 or WP_014553903.1

62. Phosphatidylglycerol transport via ABC system (n-C12:0, periplasm)
   ATP [cytosol] + H2O [cytosol] + Phosphatidylglycerol (didodecanoyl, n-C12:0) [cytosol] → ADP [cytosol] + H+ [cytosol] + Phosphate [cytosol] + Phosphatidylglycerol (didodecanoyl, n-C12:0) [periplasm]
   Genes: WP_014552441.1 or WP_014553903.1

63. Phosphatidylglycerol transport via ABC system (n-C14:0, periplasm)
   ATP [cytosol] + H2O [cytosol] + Phosphatidylglycerol (ditetradecanoyl, n-C14:0) [cytosol] → ADP [cytosol] + H+ [cytosol] + Phosphate [cytosol] + Phosphatidylglycerol (ditetradecanoyl, n-C14:0) [periplasm]
   Genes: WP_014552441.1 or WP_014553903.1

64. Phosphatidylglycerol transport via ABC system (n-C14:1, periplasm)
   ATP [cytosol] + H2O [cytosol] + Phosphatidylglycerol (ditetradec-7-enoyl, n-C14:1) [cytosol] → ADP [cytosol] + H+ [cytosol] + Phosphate [cytosol] + Phosphatidylglycerol (ditetradec-7-enoyl, n-C14:1) [periplasm]
   Genes: WP_014552441.1 or WP_014553903.1

65. Phosphatidylglycerol transport via ABC system (n-C16:0, periplasm)
   ATP [cytosol] + H2O [cytosol] + Phosphatidylglycerol (dihexadecanoyl, n-C16:0) [cytosol] → ADP [cytosol] + H+ [cytosol] + Phosphate [cytosol] + Phosphatidylglycerol (dihexadecanoyl, n-C16:0) [periplasm]
   Genes: WP_014552441.1 or WP_014553903.1

66. Phosphatidylglycerol transport via ABC system (n-C16:1, periplasm)
   ATP [cytosol] + H2O [cytosol] + Phosphatidylglycerol (dihexadec-9-enoyl, n-C16:1) [cytosol] → ADP [cytosol] + H+ [cytosol] + Phosphate [cytosol] + Phosphatidylglycerol (dihexadec-9-enoyl, n-C16:1) [periplasm]
   Genes: WP_014552441.1 or WP_014553903.1

67. Phosphatidylglycerol transport via ABC system (n-C18:0, periplasm)
   ATP [cytosol] + H2O [cytosol] + Phosphatidylglycerol (dioctadecanoyl, n-C18:0) [cytosol] → ADP [cytosol] + H+ [cytosol] + Phosphate [cytosol] + Phosphatidylglycerol (dioctadecanoyl, n-C18:0) [periplasm]
   Genes: WP_014552441.1 or WP_014553903.1

68. Phosphatidylglycerol transport via ABC system (n-C18:1, periplasm)
   ATP [cytosol] + H2O [cytosol] + Phosphatidylglycerol (dioctadec-11-enoyl, n-C18:1) [cytosol] → ADP [cytosol] + H+ [cytosol] + Phosphate [cytosol] + Phosphatidylglycerol (dioctadec-11-enoyl, n-C18:1) [periplasm]
   Genes: WP_014552441.1 or WP_014553903.1

69. Phosphatidylglycerophosphate transport via ABC system (n-C12:0, periplasm)
   ATP [cytosol] + H2O [cytosol] + Phosphatidylglycerophosphate (didodecanoyl, n-C12:0) [cytosol] → ADP [cytosol] + H+ [cytosol] + Phosphate [cytosol] + Phosphatidylglycerophosphate (didodecanoyl, n-C12:0) [periplasm]
   Genes: WP_014552441.1 or WP_014553903.1

70. Phosphatidylglycerophosphate transport via ABC system (n-C14:0, periplasm)
   ATP [cytosol] + H2O [cytosol] + Phosphatidylglycerophosphate (ditetradecanoyl, n-C14:0) [cytosol] → ADP [cytosol] + H+ [cytosol] + Phosphate [cytosol] + Phosphatidylglycerophosphate (ditetradecanoyl, n-C14:0) [periplasm]
   Genes: WP_014552441.1 or WP_014553903.1

71. Phosphatidylglycerophosphate transport via ABC system (n-C14:1, periplasm)
   ATP [cytosol] + H2O [cytosol] + Phosphatidylglycerophosphate (ditetradec-7-enoyl, n-C14:1) [cytosol] → ADP [cytosol] + H+ [cytosol] + Phosphate [cytosol] + Phosphatidylglycerophosphate (ditetradec-7-enoyl, n-C14:1) [periplasm]
   Genes: WP_014552441.1 or WP_014553903.1

72. Phosphatidylglycerophosphate transport via ABC system (n-C16:0, periplasm)
   ATP [cytosol] + H2O [cytosol] + Phosphatidylglycerophosphate (dihexadecanoyl, n-C16:0) [cytosol] → ADP [cytosol] + H+ [cytosol] + Phosphate [cytosol] + Phosphatidylglycerophosphate (dihexadecanoyl, n-C16:0) [periplasm]
   Genes: WP_014552441.1 or WP_014553903.1

73. Phosphatidylglycerophosphate transport via ABC system (n-C16:1, periplasm)
   ATP [cytosol] + H2O [cytosol] + Phosphatidylglycerophosphate (dihexadec-9-enoyl, n-C16:1) [cytosol] → ADP [cytosol] + H+ [cytosol] + Phosphate [cytosol] + Phosphatidylglycerophosphate (dihexadec-9-enoyl, n-C16:1) [periplasm]
   Genes: WP_014552441.1 or WP_014553903.1

74. Phosphatidylglycerophosphate transport via ABC system (n-C18:0, periplasm)
   ATP [cytosol] + H2O [cytosol] + Phosphatidylglycerophosphate (dioctadecanoyl, n-C18:0) [cytosol] → ADP [cytosol] + H+ [cytosol] + Phosphate [cytosol] + Phosphatidylglycerophosphate (dioctadecanoyl, n-C18:0) [periplasm]
   Genes: WP_014552441.1 or WP_014553903.1

75. Phosphatidylglycerophosphate transport via ABC system (n-C18:1, periplasm)
   ATP [cytosol] + H2O [cytosol] + Phosphatidylglycerophosphate (dioctadec-11-enoyl, n-C18:1) [cytosol] → ADP [cytosol] + H+ [cytosol] + Phosphate [cytosol] + Phosphatidylglycerophosphate (dioctadec-11-enoyl, n-C18:1) [periplasm]
   Genes: WP_014552441.1 or WP_014553903.1

76. Inorganic diphosphatase (one proton translocation) (periplasm), EC 3.6.1.1
   H2O [cytosol] + Diphosphate [cytosol] → 2 Phosphate [cytosol] + H+ [periplasm]
   Genes: WP_014552787.1

77. 3-phenylpropionate transport via proton symport, reversible (periplasm)
   H+ [periplasm] + Phenylpropanoate [periplasm] ⇌ H+ [cytosol] + Phenylpropanoate [cytosol]
   Genes: WP_014552985.1

78. Putrescine transport via ABC system (periplasm), EC 3.6.3.31
   ATP [cytosol] + H2O [cytosol] + Putrescine [periplasm] → ADP [cytosol] + H+ [cytosol] + Phosphate [cytosol] + Putrescine [cytosol]
   Genes: WP_014552496.1

79. Putrescine/ornithine antiporter (periplasm)
   Ornithine [cytosol] + Putrescine [periplasm] ⇌ Putrescine [cytosol] + Ornithine [periplasm]

80. D-ribose transport via ABC system (periplasm), EC 3.6.3.17
   ATP [cytosol] + H2O [cytosol] + D-Ribose [periplasm] → ADP [cytosol] + H+ [cytosol] + Phosphate [cytosol] + D-Ribose [cytosol]
   Genes: WP_014553303.1 and WP_014553304.1 and WP_014553305.1 and WP_014553306.1

81. L-serine via sodium symport (periplasm)
   Sodium [periplasm] + L-Serine [periplasm] → Sodium [cytosol] + L-Serine [cytosol]
   Genes: WP_014552265.1

82. L-valine transport via ABC system (periplasm)
   ATP [cytosol] + H2O [cytosol] + L-Valine [periplasm] → ADP [cytosol] + H+ [cytosol] + Phosphate [cytosol] + L-Valine [cytosol]

83. D-arabinose transport via ABC system (periplasm)
   ATP [cytosol] + H2O [cytosol] + D Arabinose [periplasm] → ADP [cytosol] + H+ [cytosol] + Phosphate [cytosol] + D Arabinose [cytosol]

84. D-arabinose transport via proton antiport (periplasm)
   H+ [periplasm] + D Arabinose [cytosol] → H+ [cytosol] + D Arabinose [periplasm]
   Genes: WP_014553308.1

Genes: WP_014553223.1, WP_014552485.1, WP_014552645.1, WP_014552891.1, WP_014552317.1, WP_014552318.1, WP_014553721.1, WP_014553308.1, WP_014553498.1, WP_014553986.1, WP_014552393.1, WP_014552431.1, WP_014552930.1, WP_014553366.1, WP_014552433.1, WP_014553962.1, WP_014552441.1, WP_014553903.1, WP_014553570.1, WP_014553571.1, WP_014553572.1, WP_083787869.1, WP_014552787.1, WP_014552985.1, WP_014552496.1, WP_014553303.1, WP_014553304.1, WP_014553305.1, WP_014553306.1, WP_014552265.1